L-lysine biosynthesis via DAP pathway in Aurantiacibacter gangjinensis

Class: Amino-acid biosynthesis. Proteins placed by automatic annotation (unreviewed entries).

Sub-pathway: (S)-tetrahydrodipicolinate from L-aspartate
Step 1 of 4: aspartate kinase (EC 2.7.2.4). Genes: AAW01_06785 (A0A0G9MKV7)
  L-aspartate + ATP = 4-phospho-L-aspartate + ADP [RHEA:23776]
Step 2 of 4: aspartate-semialdehyde dehydrogenase (EC 1.2.1.11). Genes: asd (AAW01_01155, A0A0G9MPP5)
  L-aspartate 4-semialdehyde + phosphate + NADP(+) = 4-phospho-L-aspartate + NADPH + H(+) [RHEA:24284]
Step 3 of 4: 4-hydroxy-tetrahydrodipicolinate synthase (EC 4.3.3.7). Genes: dapA (AAW01_00725, A0A0G9MPK7)
  L-aspartate 4-semialdehyde + pyruvate = (2S,4S)-4-hydroxy-2,3,4,5-tetrahydrodipicolinate + H2O + H(+) [RHEA:34171]
Step 4 of 4: 4-hydroxy-tetrahydrodipicolinate reductase (EC 1.17.1.8). Genes: dapB (AAW01_13030, A0A0G9MKE2)
  (S)-2,3,4,5-tetrahydrodipicolinate + NAD(+) + H2O = (2S,4S)-4-hydroxy-2,3,4,5-tetrahydrodipicolinate + NADH + H(+) [RHEA:35323]
  (S)-2,3,4,5-tetrahydrodipicolinate + NADP(+) + H2O = (2S,4S)-4-hydroxy-2,3,4,5-tetrahydrodipicolinate + NADPH + H(+) [RHEA:35331]

Sub-pathway: LL-2,6-diaminopimelate from (S)-tetrahydrodipicolinate (succinylase route)
Step 1 of 3: 2,3,4,5-tetrahydropyridine-2,6-dicarboxylate N-succinyltransferase (EC 2.3.1.117). Genes: dapD (AAW01_10905, A0A0G9MMU9)
  (S)-2,3,4,5-tetrahydrodipicolinate + succinyl-CoA + H2O = (S)-2-succinylamino-6-oxoheptanedioate + CoA [RHEA:17325]
Step 3 of 3: succinyl-diaminopimelate desuccinylase (EC 3.5.1.18). Genes: dapE (AAW01_13055, A0A0G9MKL0)
  N-succinyl-(2S,6S)-2,6-diaminopimelate + H2O = (2S,6S)-2,6-diaminopimelate + succinate [RHEA:22608]

Sub-pathway: DL-2,6-diaminopimelate from LL-2,6-diaminopimelate
Step 1 of 1: diaminopimelate epimerase (EC 5.1.1.7). Genes: dapF (AAW01_03690, A0A0G9MQT2)
  (2S,6S)-2,6-diaminopimelate = meso-2,6-diaminopimelate [RHEA:15393]

Sub-pathway: L-lysine from DL-2,6-diaminopimelate
Step 1 of 1: diaminopimelate decarboxylase (EC 4.1.1.20). Genes: lysA (AAW01_11805, A0A0G9MN08)
  meso-2,6-diaminopimelate + H(+) = L-lysine + CO2 [RHEA:15101]
